Arginine biosynthesis in Haloglomus halophilum ZY41

Genome GCF_024298885.1 (Euryarchaeota); 11 of 12 orthologous groups present.

- ArgA, N-acetylglutamate synthase (COG1246; EC 2.3.1.1): NL114_RS00785 (WP_254822906.1, 169 aa), NL114_RS14905 (WP_254821708.1, 195 aa)
- ArgB, N-acetylglutamate kinase (COG0548; EC 2.7.2.8): NL114_RS11830 (WP_254821124.1, 285 aa)
- ArgC, N-acetyl-gamma-glutamylphosphate reductase (COG0002; EC 1.2.1.38): NL114_RS11825 (WP_254821123.1, 345 aa)
- ArgD, Acetylornithine aminotransferase (COG0160; EC 2.6.1.11): NL114_RS00525 (WP_254822856.1, 451 aa)
- ArgD, Acetylornithine aminotransferase (COG4992; EC 2.6.1.11;EC 2.6.1.17): NL114_RS11835 (WP_254821125.1, 375 aa)
- ArgE, Acetylornithine deacetylase (COG0624; EC 3.5.1.16): NL114_RS06035 (WP_254823892.1, 409 aa), NL114_RS10250 (WP_254820818.1, 286 aa), NL114_RS10255 (WP_254820819.1, 88 aa), NL114_RS11180 (WP_254821003.1, 368 aa), NL114_RS11840 (WP_254821126.1, 370 aa), NL114_RS14045 (WP_254821545.1, 416 aa)
- CarA, Carbamoylphosphate synthase small subunit (COG0505; EC 6.3.5.5): NL114_RS03455 (WP_254823406.1, 374 aa)
- CarB, Carbamoylphosphate synthase large subunit (COG0458; EC 6.3.5.5): NL114_RS04560 (WP_254823617.1, 1063 aa), NL114_RS10105 (WP_254824667.1, 329 aa)
- ArgF, Ornithine carbamoyltransferase (COG0078; EC 2.1.3.3): NL114_RS11845 (WP_254821127.1, 304 aa)
- ArgG, Argininosuccinate synthase (COG0137; EC 6.3.4.5): NL114_RS11805 (WP_254821119.1, 409 aa)
- ArgH, Argininosuccinate lyase (COG0165; EC 4.3.2.1): NL114_RS11810 (WP_254821120.1, 504 aa)
Not found in this genome: ArgJ (COG1364)
